A KEGG organism pathway
Organism: Sporomusa malonica (Prokaryotes > Bacteria > other Bacillota > Sporomusa)
The steps and any description are KEGG's general ones. This genome's genes are matched to them by orthology.
Only part of this genome's gene assignments is listed here.

Reaction sequence 1
(1) UDP-glucose => UDP-glucuronate. UDP-glucose + H2O + 2 NAD+ <=> UDP-glucuronate + 2 NADH + 2 H+ (R00286, EC 1.1.1.22). Catalysed by UDPglucose 6-dehydrogenase: ywqF (SMWOGL2_37470).
(2) UDP-glucuronate <=> UDP-D-galacturonate (R01385, EC 5.1.3.6). Catalysed by UDP-glucuronate 4-epimerase: galE1 (SMWOGL2_37460).

This pathway is Ascorbate and aldarate metabolism - Sporomusa malonica.
KEGG pathway smaw00053
Class: Metabolism > Carbohydrate metabolism

Modules complete in this genome
* UDP-GlcA/GalA biosynthesis, UDP-Glc => UDP-GlcA => UDP-GalA (M00999)
